miR-338-3p (seed CCAGCAU)
Rattus norvegicus, TargetScanHuman 8.0

Members: rno-miR-338-3p UCCAGCAUCAGUGAUUUUGUUGA

Method: default predictions from seed matches in 3' UTRs; a lower score predicts stronger repression; sites lie in this species' sequence aligned to the human 3' UTR, and genes are matched by the human symbol

Cumulative weighted context++ score -0.4 or lower (26):
Macrod2 Arhgef10l Chtop Lsm5 Cox4i1 Arpc1b Apex1 Pvalb Pld1 Ube2q1 Zbtb18 Ptn Med11 Mthfd1l Las1l Chp1 Fam89b Nova1 Larp4 Fam169a Map3k2 Mrs2 Hnrnpl Tango2 Fkbp1a
Ets1

Score from -0.4 to -0.2 (74):
Aak1, Abhd11, Actr2, Arglu1, Arl5a, Atxn7l1, Atxn7l3b, Azi2, B4galt7, Bloc1s5, Brd4, C10orf54, C18orf63, C6orf222, Cacna2d1, Castor2, Clcn6, Col1a1, Dctn3, Dipk1a, Dmrt2, En1, Esyt2, Fam120a, Fbxo33,
Fbxw7, Fgd1, Fgd3, Gnaq, Gng12, Hmox2, Hoxa3, Jmjd1c, Kcnd2, Kcnmb2, Kiaa1210, KIAA1429, Kpna1, Lgalsl, Mafb, Man2a1, Neurod1, Nol4, Ntpcr, Nufip2, Ppm1b, Ptpn12, Ptprt, Rab14, Rgs7bp,
RP11-247C2.2, Rtcb, Septin8, Slc27a4, Slc35g1, Snx18, Snx30, Srgap3, Stat1, Sult4a1, Tat, Tbc1d8, Tm6sf1, Ube2g1, Upk1b, Vamp2, Vps52, Wapl, Xkrx, Ybx3, Zbtb10, Zdhhc18, Zdhhc21, Zfp579

Score weaker than -0.2, or not scored (234):
Aatk, Abca9, Abcb8, Abi2, AC104841.2, Acacb, Adam17, Adgra2, Adora1, Agpat5, Akap12, Akt3, Ankrd52, Antkmt, Ap4e1, Arhgap32, Armcx3, Asb6, Atf2, Atg9a, Atp10d, Atxn7l3, Bcl2l2, Bsn, C6orf195,
C7orf55-LUC7L2, Cacnb4, Cadm1, Cadm2, Camk1d, Camk2a, Camk2g, Cbfb, Cbl, Ccnt2, Cd276, Cdk4, Cep43, Chek2, Cinp, Cnbp, Cnot6, Cpeb3, Cplx2, Creld1, Crk, Ctbp2, Dab2ip, Dalrd3, Dcun1d3,
Dcx, Dlg2, Dnaaf19, DNAH10OS, Dnmt3a, Duox1, Dusp16, Eif2s1, Eif4e3, Esr2, Eya3, F11r, Faf1, Fbxo32, Fgf10, Fgf9, Fgfr2, Fmod, Foxp1, Frrs1l, Frzb, G6pc2, Gata6, Gbx2, Gdpd5,
Gga1, Ggcx, Gjd2, Gmpr, Grk3, Hapln1, Hcn1, Helz, Herpud2, Hmgn5, Hnrnpa2b1, Hspa12a, Hspbap1, Insm1, Ip6k1, KIAA1549L, Kif2a, Knstrn, Lhfpl4, Lrrc59, Lrrc7, Lsm14a, Lta4h, Luc7l2, Maf,
Map2, Mapt, Marchf3, Mecom, Mef2c, Mettl21a, Mif4gd, Mms19, Mog, Morc4, Msh6, Msi2, Msl2, Msn, Mtdh, Mycbp2, Mypn, N4bp2l1, Ndor1, Nfatc1, Nfia, Nhs, Nif3l1, Nkx2-1, Nr3c2,
Nr6a1, Onecut3, Otof, Otub1, Pax5, Pbx1, Pcdh11x, Pcdhb16, Pdik1l, Peak1, Pgm3, Pgr, Phf20, Pigo, Pirt, Pkd2, Pla2g15, Plcxd3, Pld3, Plekhg3, Podnl1, Pom121, Ppp1r1a, Ppp4r1, Prdm15,
Rasa1, Rims1, Rnf150, Rnf217, Robo2, RP6-24A23.6, Rpp25, Rpusd1, Runx2, Sall1, Sarm1, Scarf1, Sec31b, Sema6d, Sepsecs, Septin4, Serinc5, Sfpq, Sh3d19, Sh3pxd2a, Shisa6, Sik2, Skida1, Slc52a3, Slk,
Smtn, Son, Sox4, Sox6, Sp6, Spcs2, Sri, Srsf2, Stag2, Stxbp1, Styx, Sv2a, Syt8, Tacc1, Tanc1, Tanc2, Tas1r1, Tbc1d15, Tent4b, Terf2, Tert, Timp2, Tmem229b, Tmem255a, Tmem33,
Tnrc6b, Tomm70, Tor2a, Tpm3, Traf3, Trim33, TRIM73, Tspyl5, Tsr1, Tubb6, Txlna, Ube2k, Ubfd1, Ublcp1, Usp15, Usp7, Vamp3, Vwa1, Wnk1, Xirp1, Yif1b, Zbtb12, Zbtb16, Zbtb20, Zbtb39,
Zbtb43, Zbtb5, Zbtb7b, Zfand3, Zfhx4, Zfp36l1, Zfp652, Zswim6, Zzz3
